# Trav9n-4
Organism: Mus musculus (translated from human by orthology)
Evidence: text mining, prediction, high-throughput screens or automatic expansion of pathway diagrams; not curated as such by hand
Identifier: A0A075B631

Text-mined or predicted regulation:
Transcription factors without a cited paper, each regulates transcription of Trav9n-4: Ctcf, Ets1 [PAZAR, DoRothEA confidence D]